# RNA processing > organelle machinery > pre-mRNA splicing > mitochondrial RNA splicing > group-II intron splicing > splicing factor (WTF9)

Organism: Lolium perenne
Source: MapMan bin assignment (PLAZA 5.0)

Genes assigned to this bin (1):
- V3.Lp_chr4_0G4190

Identifier: 16.11.4.2.1.7
Parent bin: RNA processing > organelle machinery > pre-mRNA splicing > mitochondrial RNA splicing > group-II intron splicing
